Organism: Sphingopyxis witflariensis. Proteins placed by automatic annotation (unreviewed entries).

Sub-pathway: XMP from IMP
Step 1 of 1: IMP dehydrogenase (EC 1.1.1.205). Genes: guaB (CDQ91_20180, A0A246JDF4)
  IMP + NAD(+) + H2O = XMP + NADH + H(+) [RHEA:11708]

Pathway: XMP biosynthesis via de novo pathway (purine metabolism) in Sphingopyxis witflariensis.
